Solute transport > primary active transport > V-type ATPase complex > peripheral V1 subcomplex
Lupinus albus, MapMan bin assignment (PLAZA 5.0)

Identifier: 24.1.1.2
Parent bin: Solute transport > primary active transport > V-type ATPase complex
Child terms with annotated genes: Solute transport > primary active transport > V-type ATPase complex > peripheral V1 subcomplex > subunit A (1); Solute transport > primary active transport > V-type ATPase complex > peripheral V1 subcomplex > subunit B (3); Solute transport > primary active transport > V-type ATPase complex > peripheral V1 subcomplex > subunit C (2); Solute transport > primary active transport > V-type ATPase complex > peripheral V1 subcomplex > subunit D (1); Solute transport > primary active transport > V-type ATPase complex > peripheral V1 subcomplex > subunit E (5); Solute transport > primary active transport > V-type ATPase complex > peripheral V1 subcomplex > subunit F (3); Solute transport > primary active transport > V-type ATPase complex > peripheral V1 subcomplex > subunit G (5); Solute transport > primary active transport > V-type ATPase complex > peripheral V1 subcomplex > subunit H (2)

Solute transport > primary active transport > V-type ATPase complex > peripheral V1 subcomplex > subunit A (1):
- Lalb_Chr01g0011701

Solute transport > primary active transport > V-type ATPase complex > peripheral V1 subcomplex > subunit B (3):
Lalb_Chr02g0143491, Lalb_Chr06g0163721, Lalb_Chr21g0307011

Solute transport > primary active transport > V-type ATPase complex > peripheral V1 subcomplex > subunit C (2):
- Lalb_Chr14g0363981
- Lalb_Chr24g0403201

Solute transport > primary active transport > V-type ATPase complex > peripheral V1 subcomplex > subunit D (1):
- Lalb_Chr01g0012081

Solute transport > primary active transport > V-type ATPase complex > peripheral V1 subcomplex > subunit E (5):
- Lalb_Chr01g0002331
- Lalb_Chr05g0211661
- Lalb_Chr05g0224311
- Lalb_Chr09g0332671
- Lalb_Chr16g0390411

Solute transport > primary active transport > V-type ATPase complex > peripheral V1 subcomplex > subunit F (3):
Lalb_Chr12g0209211, Lalb_Chr20g0122801, Lalb_Chr20g0122811

Solute transport > primary active transport > V-type ATPase complex > peripheral V1 subcomplex > subunit G (5):
Lalb_Chr19g0126571, Lalb_Chr06g0171511, Lalb_Chr02g0156171, Lalb_Chr21g0314801, Lalb_Chr19g0125571

Solute transport > primary active transport > V-type ATPase complex > peripheral V1 subcomplex > subunit H (2):
- Lalb_Chr05g0227421
- Lalb_Chr09g0333641
